One subsystem of EMBL GEMs Gordonia malaquae NBRC 108250, a genome-scale metabolic model of Gordonia malaquae NBRC 108250: 11 reactions and 11 genes.
The model file names no subsystems; reactions are grouped by the subsystem or pathway that their identifiers have in BiGG, VMH, KEGG or MetaCyc, so a group may be only a fragment of its pathway.

1. Allantoate amidinohydrolase  reversible, EC 3.5.3.4
   Allantoate + H2O <-> (-)-Ureidoglycolate + Urea  (cytosol)

2. Phosphoribosylpyrophosphate synthetase, EC 2.7.6.1
   ATP + Alpha-D-Ribose 5-phosphate <-> AMP + H+ + 5-Phospho-alpha-D-ribose 1-diphosphate  (cytosol)
   Genes: WP_008380686.1

3. ATP phosphoribosyltransferase, EC 2.4.2.17
   ATP + 5-Phospho-alpha-D-ribose 1-diphosphate -> Diphosphate + 1-(5-Phosphoribosyl)-ATP  (cytosol)
   Genes: WP_008376204.1

4. Phosphoribosyl-ATP pyrophosphatase, EC 3.6.1.31
   H2O + 1-(5-Phosphoribosyl)-ATP -> H+ + Diphosphate + 1-(5-Phosphoribosyl)-AMP  (cytosol)
   Genes: WP_008376203.1

5. Phosphoribosyl-AMP cyclohydrolase, EC 3.5.4.19
   H2O + 1-(5-Phosphoribosyl)-AMP -> 1-(5-Phosphoribosyl)-5-[(5-phosphoribosylamino)methylideneamino]imidazole-4-carboxamide  (cytosol)
   Genes: WP_008376664.1

6. 1-(5-phosphoribosyl)-5-[(5-phosphoribosylamino)methylideneamino)imidazole-4-carboxamide isomerase, EC 5.3.1.16
   1-(5-Phosphoribosyl)-5-[(5-phosphoribosylamino)methylideneamino]imidazole-4-carboxamide <-> 5-[(5-phospho-1-deoxyribulos-1-ylamino)methylideneamino]-1-(5-phosphoribosyl)imidazole-4-carboxamide  (cytosol)
   Genes: WP_008376668.1

7. Imidazole-glycerol-3-phosphate synthase, EC 4.1.3.-
   L-Glutamine + 5-[(5-phospho-1-deoxyribulos-1-ylamino)methylideneamino]-1-(5-phosphoribosyl)imidazole-4-carboxamide -> 5-Amino-1-(5-Phospho-D-ribosyl)imidazole-4-carboxamide + D-erythro-1-(Imidazol-4-yl)glycerol 3-phosphate + L-Glutamate + H+  (cytosol)
   Genes: WP_008376666.1

8. Imidazoleglycerol-phosphate dehydratase, EC 4.2.1.19
   D-erythro-1-(Imidazol-4-yl)glycerol 3-phosphate -> H2O + 3-(Imidazol-4-yl)-2-oxopropyl phosphate  (cytosol)
   Genes: WP_008376674.1

9. Histidinol-phosphate transaminase, EC 2.6.1.9
   L-Glutamate + 3-(Imidazol-4-yl)-2-oxopropyl phosphate -> 2-Oxoglutarate + L-Histidinol phosphate  (cytosol)
   Genes: WP_008376675.1 or WP_008376856.1 or WP_075052030.1

10. Histidinol-phosphatase, EC 3.1.3.15
   H2O + L-Histidinol phosphate -> L-Histidinol + Phosphate  (cytosol)

11. Histidinol dehydrogenase, EC 1.1.1.23
   H2O + L-Histidinol + 2 Nicotinamide adenine dinucleotide -> 3 H+ + L-Histidine + 2 Nicotinamide adenine dinucleotide - reduced  (cytosol)
   Genes: WP_008376677.1

Genes: WP_008376204.1, WP_008376677.1, WP_008376675.1, WP_008376856.1, WP_075052030.1, WP_008376666.1, WP_008376674.1, WP_008376664.1, WP_008376203.1, WP_008376668.1, WP_008380686.1

Subsystem: Histidine metabolism